Path2Models BMID000000141714: Reactions with no subsystem (part 3 of 5)
Organism: Anoxybacillus flavithermus (strain DSM 21510 / WK1)
687 reactions and 511 genes.

reaction | equation | compartment | EC | gene rule | PMID
MNXR56370_i: 2-Acetolactate pyruvate-lyase (carboxylating) | pyruvate + 2-Hydroxyethyl-ThPP ⇌ H(+) + 2-acetyllactate + Thiamine diphosphate | intracellular | 2.2.1.6 | ilvB [Aflv_0591] or ilvN [Aflv_0592] or AFLV_RS06650 [Aflv_1245] | -
MNXR57101_i | H(+) + AMP + Thiamine diphosphate ⇌ ATP + thiamine(1+) | intracellular | 2.7.6.2 | MetaCyc_GHEO_1854_MONOMER | -
MNXR5047_i | H2O + thiamine(1+) monophosphate(2-) ⇌ thiamine(1+) + phosphate | intracellular | 3.1.3.2 | MetaCyc_GHEO_369_MONOMER | -
MNXR55224_i | H(+) + 1,4-dihydroxy-2-naphthoate + all-trans-Octaprenyl diphosphate ⇌ diphosphate(3-) + CO(2) + 2-demethylmenaquinol-8 | intracellular | 2.5.1.74 | MetaCyc_GHEO_454_MONOMER | -
MNXR710_i | H(+) + S-adenosyl-L-homocysteine + menaquinol-8 ⇌ S-adenosyl-L-methionine + 2-demethylmenaquinol-8 | intracellular | 2.1.1.163 | MetaCyc_GHEO_1169_MONOMER | -
MNXR37817_i | S-adenosyl-L-homocysteine + cobalt-precorrin-5A ⇌ S-adenosyl-L-methionine + cobalt-precorrin-4 | intracellular | 2.1.1.133 | MetaCyc_GHEO_2243_MONOMER | -
MNXR37816_i | H(+) + S-adenosyl-L-methionine + cobalt-precorrin-3 ⇌ S-adenosyl-L-homocysteine + cobalt-precorrin-4 | intracellular | 2.1.1.131 | MetaCyc_GHEO_2250_MONOMER | -
MNXR57541_i | H(+) + S-adenosyl-L-homocysteine + N1-methylguanine9 in tRNA ⇌ guanine9 in tRNA + S-adenosyl-L-methionine | intracellular | 2.1.1.221 | MetaCyc_GHEO_1831_MONOMER | -
MNXR37815_i | H(+) + S-adenosyl-L-homocysteine + cobalt-precorrin-3 ⇌ S-adenosyl-L-methionine + cobalt-precorrin-2 | intracellular | 2.1.1.151 | MetaCyc_GHEO_2244_MONOMER | -
MNXR57540_i | H(+) + S-adenosyl-L-homocysteine + N1-methylguanine37 in tRNA ⇌ guanine37 in tRNA + S-adenosyl-L-methionine | intracellular | 2.1.1.228 | MetaCyc_GHEO_1831_MONOMER | -
MNXR49698_i | S-adenosyl-L-homocysteine + a methylated methyl acceptor ⇌ S-adenosyl-L-methionine + a demethylated methyl acceptor | intracellular | 2.1.1.- | - | -
MNXR57577_i | 3 H(+) + 5'-deoxyadenosine + formate + L-methionine zwitterion + 4-amino-2-methyl-5-phosphonatomethylpyrimidine(2-) + carbon monoxide ⇌ S-adenosyl-L-methionine + 5-amino-1-(5-phosphonato-D-ribosyl)imidazol-3-ium | intracellular | 4.1.99.17 | MetaCyc_GHEO_1722_MONOMER | -
MNXR24845_i | S-adenosyl-L-homocysteine + N7-methylguanine46 in tRNA ⇌ guanine46 in tRNA + S-adenosyl-L-methionine | intracellular | 2.1.1.33 | MetaCyc_GHEO_516_MONOMER | -
RXN-13826 | precorrin-7: C44H52N4O14 + S-adenosyl-L-methionine ⇌ precorrin-8X(7-) + S-adenosyl-L-homocysteine + 2 H(+) | intracellular | - | MetaCyc_GHEO_2245_MONOMER | -
RXN-13824 | precorrin-6B + S-adenosyl-L-methionine ⇌ precorrin-7: C44H52N4O14 + S-adenosyl-L-homocysteine + CO(2) + 3 H(+) | intracellular | - | MetaCyc_GHEO_2245_MONOMER | -
MNXR5286_i | H(+) + 2 S-adenosyl-L-homocysteine + precorrin-2(7-) ⇌ 2 S-adenosyl-L-methionine + uroporphyrinogen III(8-) | intracellular | 2.1.1.107 | MetaCyc_GHEO_2238_MONOMER | -
MNXR49040_i | H(+) + biotin + 2 5'-deoxyadenosine + 2 L-methionine zwitterion + an unsulfurated sulfur acceptor ⇌ dethiobiotin(1-) + 2 S-adenosyl-L-methionine + S-sulfanyl-[acceptor] | intracellular | 2.8.1.6 | MetaCyc_GHEO_1448_MONOMER | -
MNXR62633_i | H(+) + L-cysteine zwitterion + a sulfur acceptor ⇌ L-alanine zwitterion + S-sulfanyl-[acceptor] | intracellular | 2.8.1.7 | MetaCyc_GHEO_546_MONOMER or MetaCyc_GHEO_777_MONOMER or MetaCyc_GHEO_812_MONOMER or MetaCyc_GHEO_2550_MONOMER or MetaCyc_GHEO_2552_MONOMER or MetaCyc_GHEO_2553_MONOMER or MetaCyc_GHEO_2554_MONOMER | -
MNXR24120_i | 2 H(+) + an epoxyqueuosine34 in tRNA + adenine + L-methionine zwitterion ⇌ a 7-aminomethyl-7-deazaguanosine34 in tRNA + S-adenosyl-L-methionine | intracellular | 2.4.99.17 | MetaCyc_GHEO_790_MONOMER | -
MNXR63854_i | 7-ammoniomethyl-7-deazaguanine + a guanine34 in tRNA ⇌ a 7-aminomethyl-7-deazaguanosine34 in tRNA + guanine | intracellular | 2.4.2.29 | MetaCyc_GHEO_791_MONOMER | -
MNXR24172_i | H2O + guanosine ⇌ aldehydo-D-ribose + guanine | intracellular | 3.2.2.1 | - | -
MNXR6175_i | H2O + uridine ⇌ uracil + aldehydo-D-ribose | intracellular | 3.2.2.3 | - | -
MNXR20082_i | H2O + adenosine ⇌ adenine + aldehydo-D-ribose | intracellular | 3.2.2.7 | - | -
MNXR22786_i | H(+) + ribose-1-arsenate + dihydrolipoate ⇌ lipoate + aldehydo-D-ribose + arsenite(1-) | intracellular | - | MetaCyc_GHEO_1487_MONOMER or MetaCyc_GHEO_2569_MONOMER | -
MNXR5507_i | H2O + cytidine ⇌ aldehydo-D-ribose + cytosine | intracellular | 3.2.2.- | - | -
MNXR24255_i | beta-D-ribose ⇌ aldehydo-D-ribose | intracellular | - | - | -
MNXR62118_i | H(+) + ADP + D-ribose 5-phosphate ⇌ aldehydo-D-ribose + ATP | intracellular | 2.7.1.15 | MetaCyc_GHEO_2761_MONOMER | -
MNXR24028_i | H2O + arsenite(1-) + an oxidized glutaredoxin ⇌ a reduced glutaredoxin + arsenate(2-) | intracellular | 1.20.4.1 | MetaCyc_GHEO_1487_MONOMER or MetaCyc_GHEO_2569_MONOMER | -
MNXR37677_i | purine ribonucleoside + arsenate(2-) ⇌ ribose-1-arsenate + purine nucleobase | intracellular | 2.4.2.1 | MetaCyc_GHEO_1074_MONOMER or MetaCyc_GHEO_1454_MONOMER | -
MNXR37237_i | purine ribonucleoside + phosphate ⇌ alpha-D-ribose 1-phosphate(2-) + purine nucleobase | intracellular | 2.4.2.1 | MetaCyc_GHEO_1074_MONOMER or MetaCyc_GHEO_1454_MONOMER | -
RXN-14029 | a purine 2'-deoxyribonucleoside: + phosphate ⇌ purine nucleobase + 2-deoxy-alpha-D-ribose 1-phosphate(2-) | intracellular | - | MetaCyc_GHEO_1074_MONOMER or MetaCyc_GHEO_1454_MONOMER | -
MNXR62083_i | H(+) + pyrimidine nucleoside + phosphate ⇌ alpha-D-ribose 1-phosphate(2-) + pyrimidine nucleobase | intracellular | 2.4.2.2 | MetaCyc_GHEO_1075_MONOMER | -
MNXR62751_i | H2O + a [lipoyl-carrier protein] N6-lipoyl-L-lysine ⇌ lipoate + lipoylprotein | intracellular | 3.5.1.- | - | -
MNXR24114_i | H(+) + an apo glycine-cleavage complex H protein + lipoate + ATP ⇌ diphosphate(3-) + AMP + a [glycine-cleavage complex H protein] N6-lipoyl-L-lysine | intracellular | 2.7.7.63 | MetaCyc_GHEO_995_MONOMER or MetaCyc_GHEO_2848_MONOMER | -
MNXR62752_i | a [lipoyl-carrier protein] N6-lipoyl-L-lysine + glycine cleavage system lipoyl carrier ⇌ a [glycine-cleavage complex H protein] N6-lipoyl-L-lysine + lipoylprotein | intracellular | 2.3.1.200 | - | -
MNXR62758_i | AMP + a [glycine-cleavage complex H protein] N6-lipoyl-L-lysine ⇌ an apo glycine-cleavage complex H protein + lipoyl-AMP(1-) | intracellular | 2.7.7.63 | MetaCyc_GHEO_995_MONOMER or MetaCyc_GHEO_2848_MONOMER | -
MNXR63595_i | AMP + a [lipoyl-carrier protein] N6-lipoyl-L-lysine ⇌ lipoyl-AMP(1-) + lipoylprotein | intracellular | 2.7.7.63 | MetaCyc_GHEO_995_MONOMER or MetaCyc_GHEO_2848_MONOMER | -
RXN66-480 | phytenate: C20H37O2 + ATP + CoA ⇌ phytenoyl-CoA: C41H68N7O17P3S + AMP + diphosphate(3-) | intracellular | - | MetaCyc_GHEO_638_MONOMER or MetaCyc_GHEO_1352_MONOMER or MetaCyc_GHEO_1588_MONOMER or MetaCyc_GHEO_2289_MONOMER or MetaCyc_GHEO_2322_MONOMER | -
MNXR20784_i | H(+) + canavaninosuccinate + diphosphate(3-) + AMP ⇌ O-ureidohomoserine + ATP + L-aspartate(1-) | intracellular | 6.3.4.5 | MetaCyc_GHEO_557_MONOMER | -
MNXR23556_i | carbamoyl phosphate(2-) + L-canaline ⇌ O-ureidohomoserine + phosphate | intracellular | 2.1.3.- | MetaCyc_GHEO_2216_MONOMER | -
MNXR55084_i | H(+) + succinate(2-) + Iminoaspartate ⇌ L-aspartate(1-) + fumarate(2-) | intracellular | 1.4.3.-, 1.4.3.16 | MetaCyc_GHEO_778_MONOMER | -
MNXR22505_i | L-canavanine + fumarate(2-) ⇌ canavaninosuccinate | intracellular | 4.3.2.1 | MetaCyc_GHEO_558_MONOMER | -
MNXR52112_i | succinate(2-) + a menaquinone ⇌ a menaquinol + fumarate(2-) | intracellular | 1.3.5.4 | MetaCyc_GHEO_655_MONOMER | -
MNXR63934_i | protoporphyrinogen(2-) + 3 a menaquinone ⇌ 3 a menaquinol + Protoporphyrin | intracellular | 1.3.5.3 | - | -
MNXR52452_i | a menaquinol + oxaloacetate ⇌ a menaquinone + (S)-malate | intracellular | 1.1.5.4 | - | -
MNXR37177_i | a quinone + (S)-malate ⇌ a quinol + oxaloacetate | intracellular | 1.1.5.4 | MetaCyc_GHEO_581_MONOMER or MetaCyc_GHEO_1723_MONOMER | -
MNXR60400_i: NADPH:quinone oxidoreductase | H(+) + a quinone + NADPH ⇌ a quinol + NADP(+) | intracellular | 1.6.5.10, 1.6.5.2 | MetaCyc_GHEO_1056_MONOMER | -
MNXR64080_i | H(+) + a cis-delta5-3-oxo-C24:1-[acp] + NADPH ⇌ a cis-delta5-3-hydroxyC24:1-[acp] + NADP(+) | intracellular | 1.1.1.100 | MetaCyc_GHEO_2005_MONOMER | -
MNXR64021_i | H(+) + a cis-delta11-3-oxo-C30:1-[acp] + NADPH ⇌ a cis-delta11-3-hydroxyC30:1-[acp] + NADP(+) | intracellular | 1.1.1.100 | MetaCyc_GHEO_2005_MONOMER | -
RXN-14050 | 1-pyrroline-3-hydroxy-5-carboxylate + NADP(+) + 2 H2O ⇌ NADPH + H(+) + 4-hydroxy-L-glutamate: C5H8NO5 | intracellular | - | MetaCyc_GHEO_299_MONOMER | -
MNXR63284_i | H(+) + NADPH + acetoacetyl-CoA ⇌ (R)-3-hydroxybutanoyl-CoA(4-) + NADP(+) | intracellular | 1.1.1.36 | MetaCyc_GHEO_1843_MONOMER | -
MNXR23878_i | H(+) + NADPH + a 3-oxo-myristoyl-[acp] ⇌ NADP(+) + an (3R)-3-hydroxymyristoyl-[acp] | intracellular | 1.1.1.100 | MetaCyc_GHEO_2005_MONOMER | -
MNXR23879_i | H2O + a trans tetradec-2-enoyl-[acp] ⇌ an (3R)-3-hydroxymyristoyl-[acp] | intracellular | 4.2.1.59 | MetaCyc_GHEO_2767_MONOMER | -
MNXR62701_i | H(+) + NADPH + selenodiglutathione(2-) ⇌ H(+) + NADP(+) + glutathione + glutathioselenol(1-) | intracellular | - | - | -
MNXR62703_i | H(+) + NADPH + glutathioselenol(1-) ⇌ NADP(+) + glutathione + hydrogen selenide | intracellular | - | - | -
MNXR62674_i | 3 H(+) + selenous acid + AMP + glutathione disulfide(2-) ⇌ 2 H(+) + adenosine 5'-phosphoselenate + 2 glutathione | intracellular | 1.8.4.9 | - | -
MNXR23095_i | glutathione + intracellular S0 ⇌ S-sulfanylglutathionate(1-) | intracellular | - | - | -
MNXR37333_i | 2 H(+) + 2 S-sulfanylglutathionate(1-) ⇌ bisorganyltrisulfane + hydrogen sulfide | intracellular | - | - | -
MNXR37478_i | a DsrC protein with an intramolecular disulfide bond + hydrogen sulfide ⇌ [DsrC] persulfide | intracellular | - | - | -
MNXR21811_i | 3 H2O + [DsrC] persulfide ⇌ HSO(3)(-) + a DsrC protein with an intramolecular disulfide bond | intracellular | 1.8.99.1 | MetaCyc_GHEO_1669_MONOMER or MetaCyc_GHEO_1670_MONOMER | -
MNXR21792_i | a DsrC protein with an intramolecular disulfide bond ⇌ a DsrC sulfur carrier protein | intracellular | - | - | -
MNXR21790_i | 3 H2O + [DsrC] persulfide ⇌ HSO(3)(-) + a DsrC sulfur carrier protein | intracellular | 1.8.99.1 | MetaCyc_GHEO_1669_MONOMER or MetaCyc_GHEO_1670_MONOMER | -
MNXR21810_i | a DsrEFH complex + [DsrC] persulfide ⇌ [DsrEFH complex] persulfide + a DsrC sulfur carrier protein | intracellular | - | - | -
MNXR37480_i | a DsrEFH complex + a perthiol ⇌ [DsrEFH complex] persulfide + holo-[acyl-carrier protein] | intracellular | - | - | -
MNXR37479_i | intracellular S0 + holo-[acyl-carrier protein] ⇌ a perthiol + intracellular S0 | intracellular | - | - | -
MNXR37887_i | H2O + a palmitoyl-[acp] ⇌ H(+) + palmitate + holo-[acyl-carrier protein] | intracellular | 3.1.2.14 | - | -
MNXR62017_i | H(+) + holo-[acyl-carrier protein] + malonyl-CoA ⇌ CoA + a malonyl-[acp] | intracellular | 2.3.1.39 | MetaCyc_GHEO_1844_MONOMER | -
MNXR19386_i | CoA + CO(2) + an acetoacetyl-[acp] ⇌ acetyl-CoA(4-) + a malonyl-[acp] | intracellular | 2.3.1.180 | MetaCyc_GHEO_2209_MONOMER or MetaCyc_GHEO_2210_MONOMER | -
MNXR61852_i | H(+) + ADP + phosphate + malonyl-CoA ⇌ acetyl-CoA(4-) + ATP + bicarbonate | intracellular | 6.4.1.2 | MetaCyc_GHEO_212_MONOMER or MetaCyc_GHEO_213_MONOMER or MetaCyc_GHEO_216_MONOMER or MetaCyc_GHEO_572_MONOMER or MetaCyc_GHEO_573_MONOMER or MetaCyc_GHEO_1015_MONOMER or MetaCyc_GHEO_1016_MONOMER | -
MNXR20175_i | H(+) + a carboxylated-biotinylated [BCCP dimer] + ADP + phosphate ⇌ ATP + bicarbonate + a biotinylated [BCCP dimer] | intracellular | 6.3.4.14 | MetaCyc_GHEO_212_MONOMER or MetaCyc_GHEO_1016_MONOMER | -
MNXR6776_i | oxaloacetate + phosphate ⇌ bicarbonate + phosphoenolpyruvate | intracellular | 4.1.1.31 | - | -
MNXR1067_i: R07641 | 2 H(+) + carbamoyl phosphate(2-) + 2 ADP + phosphate ⇌ NH4(+) + 2 ATP + bicarbonate | intracellular | 6.3.4.16, 6.3.5.5 | MetaCyc_GHEO_1874_MONOMER or MetaCyc_GHEO_1875_MONOMER or MetaCyc_GHEO_2217_MONOMER or MetaCyc_GHEO_2218_MONOMER | -
MNXR14787_i: D-Amino-acid:oxygen oxidoreductase (deaminating) | H2O + dioxygen + a D-amino acid ⇌ NH4(+) + hydrogen peroxide + a 2-oxocarboxylate | intracellular | 1.4.3.2, 1.4.3.3 | MetaCyc_GHEO_1397_MONOMER or MetaCyc_GHEO_1623_MONOMER or MetaCyc_GHEO_2384_MONOMER | -
MNXR14790_i: L-Ornithine:2-oxo-acid aminotransferase | L-ornithinium(1+) + a 2-oxocarboxylate ⇌ L-glutamic 5-semialdehyde zwitterion + an L-amino acid | intracellular | 2.6.1.13 | MetaCyc_GHEO_2276_MONOMER | -
MNXR61739_i | H2O + a peptide ⇌ an L-amino acid + a peptide | intracellular | 3.4.11.1, 3.4.11.14, 3.4.11.16, 3.4.11.9, 3.4.16.5, 3.4.17.1, 3.4.17.18, 3.4.17.19 | MetaCyc_GHEO_530_MONOMER or MetaCyc_GHEO_1230_MONOMER or MetaCyc_GHEO_562_MONOMER or MetaCyc_GHEO_1004_MONOMER | -
MNXR61746_i | H2O + tripeptide ⇌ an L-amino acid + dipeptide | intracellular | 3.4.11.4 | MetaCyc_GHEO_1048_MONOMER | -
MNXR14764_i: amino-acid racemase | an L-amino acid ⇌ a D-amino acid | intracellular | 5.1.1.10 | MetaCyc_GHEO_2112_MONOMER | -
MNXR61741_i | H2O + protein polypeptide chain ⇌ an L-amino acid + a peptide | intracellular | 3.4.11.-, 3.4.11.13, 3.4.11.22, 3.4.11.23 | MetaCyc_GHEO_530_MONOMER | -
MNXR61744_i | H2O + a protein with N-terminal methionine ⇌ L-methionine zwitterion + a peptide | intracellular | 3.4.11.18 | MetaCyc_GHEO_144_MONOMER | -
MNXR63596_i | thioredoxin + a protein-L-methionine-(S)-S-oxide ⇌ thioredoxin disulfide + H2O + L-methionine zwitterion | intracellular | 1.8.4.11 | MetaCyc_GHEO_614_MONOMER | -
MNXR61474_i | thioredoxin + a protein-L-methionine-(R)-S-oxide ⇌ thioredoxin disulfide + H2O + L-methionine zwitterion | intracellular | 1.8.4.12 | MetaCyc_GHEO_542_MONOMER or MetaCyc_GHEO_614_MONOMER | -
MNXR3501_i: L-methionine:thioredoxin-disulfide S-oxidoreductase [L-methionine (R)-S-oxide-forming] | thioredoxin + L-methionine (R)-S-oxide zwitterion ⇌ thioredoxin disulfide + H2O + L-methionine zwitterion | intracellular | 1.8.4.14 | MetaCyc_GHEO_542_MONOMER | -
MNXR585_i: O-acetyl-L-homoserine:methanethiol 3-amino-3-carboxypropyltransferase | H(+) + acetate + L-methionine zwitterion ⇌ methanethiol + O-acetyl-L-homoserine zwitterion | intracellular | 2.5.1.49, 4.2.99.10 | MetaCyc_GHEO_2563_MONOMER | -
RXN-14007 | 1-methylthio-xylulose 5-phosphate: C6H11O7PS + 2 H(+) ⇌ 1-deoxy-D-xylulose 5-phosphate(2-) + methanethiol | intracellular | - | - | -
MNXR17318_i: R07464 | 4-methyl-5-(2-phosphonatooxyethyl)thiazole(2-) ⇌ C15815 + 1-deoxy-D-xylulose 5-phosphate(2-) + L-tyrosine zwitterion | intracellular | - | AFLV_RS11945 [Aflv_2313] | -
MNXR17319_i: R07465 | 2-iminoacetate + C15815 + L-tyrosine zwitterion ⇌ 4-methyl-5-(2-phosphonatooxyethyl)thiazole(2-) | intracellular | - | AFLV_RS11945 [Aflv_2313] | -
MNXR15807_i: O3-acetyl-L-serine:thiosulfate 2-amino-2-carboxyethyltransferase (reducing, L-cysteine-forming) | H(+) + thioredoxin + trioxidosulfanidosulfate(1-) + O-acetyl-L-serine zwitterion ⇌ thioredoxin disulfide + acetate + L-cysteine zwitterion + HSO(3)(-) | intracellular | 2.5.1.47, 2.5.1.49, 4.2.99.8 | cysK [Aflv_0065] or AFLV_RS04205 [Aflv_0760] or cysK [Aflv_1539] or AFLV_RS12890 [Aflv_2473] | -
MNXR1171_i: citrate oxaloacetate-lyase (forming acetate from the pro-S carboxymethyl group of citrate) | citrate ⇌ acetate + oxaloacetate | intracellular | 4.1.3.6 | citZ [Aflv_0504] | -
MNXR20754_i | H(+) + phenylmercury acetate ⇌ Hg(2+) + benzene + acetate | intracellular | 4.99.1.2 | - | -
MNXR32316_i | H(+) + S-adenosyl-L-homocysteine + acetate + precorrin-6A ⇌ precorrin-5(8-) + S-adenosyl-L-methionine + H2O | intracellular | 2.1.1.152 | - | -
MNXR36765_i | 2 H(+) + precorrin-4(8-) + S-adenosyl-L-homocysteine ⇌ S-adenosyl-L-methionine + precorrin-3B | intracellular | 2.1.1.131 | MetaCyc_GHEO_2250_MONOMER | -
MNXR15376_i: O3-Acetyl-L-serine acetate-lyase (adding hydrogen sulfide) | 2 H(+) + acetate + L-selenocysteine zwitterion ⇌ H(+) + O-acetyl-L-serine zwitterion + hydrogen selenide | intracellular | 2.5.1.47 | MetaCyc_GHEO_79_MONOMER or MetaCyc_GHEO_835_MONOMER or MetaCyc_GHEO_1612_MONOMER | -
MNXR7463_i: Hg:NADP+ oxidoreductase | H(+) + mercury(0) + NADP(+) ⇌ Hg(2+) + NADPH | intracellular | 1.16.1.1 | MetaCyc_GHEO_1497_MONOMER | -
MNXR62608_i | CO(2) + phosphoenolpyruvate + IDP ⇌ ITP(3-) + oxaloacetate | intracellular | 4.1.1.32 | MetaCyc_GHEO_488_MONOMER | -
MNXR15065_i: R02508 | H(+) + succinate(2-) + cystathionine ⇌ L-cysteine zwitterion + O-succinyl-L-homoserinate(1-) | intracellular | 2.5.1.48 | AFLV_RS10720 [Aflv_2067] | -
MNXR21031_i | (5-hydroxyindol-3-yl)acetaldehyde + L-cysteine zwitterion ⇌ 5-hydroxyindole thiazolidine carboxylate + H2O | intracellular | - | - | -
MNXR20243_i | O-phosphonato-L-homoserine(2-) + L-cysteine zwitterion ⇌ L-cystathionine dizwitterion + phosphate | intracellular | 2.5.1.- | MetaCyc_GHEO_2137_MONOMER | -
MNXR23192_i | H(+) + HSO(3)(-) ⇌ HSO(3)(-) | intracellular | - | - | -
MNXR7457_i: 2'-Deoxyribonucleoside diphosphate:oxidized-thioredoxin 2'-oxidoreductase | thioredoxin + ribonucleoside diphosphate ⇌ thioredoxin disulfide + H2O + 2'-deoxyribonucleoside diphosphate | intracellular | 1.17.4.1 | MetaCyc_GHEO_465_MONOMER or MetaCyc_GHEO_468_MONOMER | -
MNXR64198_i | thioredoxin ⇌ thioredoxin disulfide + 2 e(-) | intracellular | - | - | -
MNXR61786_i | H2O + a peptide with a leader sequence ⇌ a leader sequence + a peptide | intracellular | 3.4.21.89 | MetaCyc_GHEO_1829_MONOMER | -
MNXR61807_i | H2O + protein polypeptide chain ⇌ a peptide | intracellular | 3.4.24.-, 3.4.24.55, 3.4.24.76, 3.4.24.77 | MetaCyc_GHEO_1750_MONOMER or MetaCyc_GHEO_2641_MONOMER | -
MNXR61783_i | oligopeptide ⇌ a peptide | intracellular | 3.4.21.83, 3.4.24.16, 3.4.24.70 | MetaCyc_GHEO_1750_MONOMER or MetaCyc_GHEO_2641_MONOMER | -
MNXR61742_i | protein polypeptide chain ⇌ a peptide | intracellular | 3.4.11.15, 3.4.11.20, 3.4.11.21, 3.4.11.3, 3.4.11.6, 3.4.18.1, 3.4.21.-, 3.4.21.1, 3.4.21.10, 3.4.21.100, 3.4.21.102, 3.4.21.103, 3.4.21.106, 3.4.21.107, 3.4.21.108, 3.4.21.109, 3.4.21.112, 3.4.21.117, 3.4.21.118, 3.4.21.12, 3.4.21.19, 3.4.21.2, 3.4.21.20, 3.4.21.25, 3.4.21.26, 3.4.21.3, 3.4.21.34, 3.4.21.35, 3.4.21.36, 3.4.21.37, 3.4.21.39, 3.4.21.4, 3.4.21.48, 3.4.21.49, 3.4.21.50, 3.4.21.53, 3.4.21.57, 3.4.21.59, 3.4.21.61, 3.4.21.62, 3.4.21.63, 3.4.21.64, 3.4.21.65, 3.4.21.66, 3.4.21.67, 3.4.21.70, 3.4.21.71, 3.4.21.76, 3.4.21.78, 3.4.21.79, 3.4.21.80, 3.4.21.81, 3.4.21.82, 3.4.21.90, 3.4.21.91, 3.4.21.92, 3.4.21.93, 3.4.21.94, 3.4.21.96, 3.4.21.97, 3.4.21.99, 3.4.22.1, 3.4.22.10, 3.4.22.15, 3.4.22.16, 3.4.22.2, 3.4.22.25, 3.4.22.27, 3.4.22.3, 3.4.22.30, 3.4.22.31, 3.4.22.32, 3.4.22.33, 3.4.22.34, 3.4.22.35, 3.4.22.37, 3.4.22.38, 3.4.22.39, 3.4.22.41, 3.4.22.42, 3.4.22.43, 3.4.22.44, 3.4.22.46, 3.4.22.47, 3.4.22.48, 3.4.22.50, 3.4.22.51, 3.4.22.52, 3.4.22.6, 3.4.22.67, 3.4.22.7, 3.4.22.8, 3.4.23.1, 3.4.23.12, 3.4.23.16, 3.4.23.18, 3.4.23.19, 3.4.23.2, 3.4.23.20, 3.4.23.21, 3.4.23.22, 3.4.23.23, 3.4.23.24, 3.4.23.25, 3.4.23.26, 3.4.23.28, 3.4.23.29, 3.4.23.3, 3.4.23.30, 3.4.23.31, 3.4.23.32, 3.4.23.34, 3.4.23.40, 3.4.23.41, 3.4.23.42, 3.4.23.44, 3.4.23.47, 3.4.23.49, 3.4.23.5, 3.4.24.1, 3.4.24.11, 3.4.24.12, 3.4.24.15, 3.4.24.17, 3.4.24.18, 3.4.24.20, 3.4.24.21, 3.4.24.22, 3.4.24.23, 3.4.24.24, 3.4.24.25, 3.4.24.26, 3.4.24.27, 3.4.24.28, 3.4.24.29, 3.4.24.30, 3.4.24.31, 3.4.24.33, 3.4.24.34, 3.4.24.35, 3.4.24.36, 3.4.24.37, 3.4.24.38, 3.4.24.39, 3.4.24.40, 3.4.24.41, 3.4.24.42, 3.4.24.43, 3.4.24.44, 3.4.24.45, 3.4.24.46, 3.4.24.47, 3.4.24.48, 3.4.24.49, 3.4.24.50, 3.4.24.51, 3.4.24.52, 3.4.24.53, 3.4.24.54, 3.4.24.6, 3.4.24.60, 3.4.24.61, 3.4.24.62, 3.4.24.63, 3.4.24.65, 3.4.24.66, 3.4.24.67, 3.4.24.69, 3.4.24.72, 3.4.24.73, 3.4.24.74, 3.4.24.78, 3.4.24.81, 3.4.24.83, 3.4.24.85, 3.4.25.1, 5.3.4.1 | MetaCyc_GHEO_1750_MONOMER or MetaCyc_GHEO_2641_MONOMER | -
MNXR61806_i | H2O + peptidoglycan ⇌ N-acetylmuramate + a peptide | intracellular | 3.4.24.32, 3.5.1.28 | MetaCyc_GHEO_158_MONOMER or MetaCyc_GHEO_487_MONOMER or MetaCyc_GHEO_804_MONOMER or MetaCyc_GHEO_2694_MONOMER | -
MNXR21397_i | H(+) + diphosphate(3-) + N-acetylmuramoyl-L-alanyl-D-isoglutaminyl-N-(β-D-asparaginyl)-L-lysyl-D-alanyl-D-alanine-diphosphoundecaprenyl-N-acetylglucosamine + AMP ⇌ N-acetylmuramoyl-L-alanyl-D-isoglutaminyl-N-(β-D-asparatyl)-L-lysyl-D-alanyl-D-alanine-diphosphoundecaprenyl-N-acetylglucosamine + NH4(+) + ATP | intracellular | 6.3.1.- | MetaCyc_GHEO_1297_MONOMER or MetaCyc_GHEO_2272_MONOMER | -
MNXR21402_i | N-acetylmuramoyl-L-alanyl-D-isoglutaminyl-N-(β-D-asparatyl)-L-lysyl-D-alanine-diphosphoundecaprenyl-N-acetylglucosamine + NH4(+) ⇌ N-acetylmuramoyl-L-alanyl-D-isoglutaminyl-N-(β-D-asparaginyl)-L-lysyl-D-alanine-diphosphoundecaprenyl-N-acetylglucosamine + H2O | intracellular | - | - | -
MNXR62355_i | H(+) + a peptidoglycan dimer (tetrapeptide) + Undecaprenyl diphosphate ⇌ 2 N-acetylmuramoyl-L-alanyl-D-isoglutaminyl-N-(β-D-asparaginyl)-L-lysyl-D-alanine-diphosphoundecaprenyl-N-acetylglucosamine | intracellular | 2.4.1.129 | - | -
MNXR1423_i: D-alanine:oxygen oxidoreductase (deaminating) | NH4(+) + hydrogen peroxide + pyruvate ⇌ D-alanine zwitterion + H2O + dioxygen | intracellular | 1.4.3.19, 1.4.3.3 | - | -
MNXR60968_i: UDP-N-acetylmuramoyl-L-alanyl-D-glutamyl-6-carboxy-L-lysyl-D-alanyl-D-alanine carboxypeptidase | D-alanine zwitterion + UDP-N-acetylmuramoyl-L-alanyl-D-glutamyl-meso-2,6-diaminoheptanedioate-D-alanine(4-) ⇌ UDP-N-acetylmuramoyl-L-alanyl-D-glutamyl-6-carboxy-L-lysyl-D-alanyl-D-alanine + H2O | intracellular | 3.4.17.8 | MetaCyc_GHEO_15_MONOMER or MetaCyc_GHEO_1076_MONOMER or MetaCyc_GHEO_1107_MONOMER or MetaCyc_GHEO_1455_MONOMER | -
MNXR62269_i | UDP-N-acetylmuramoyl-L-alanyl-D-glutamyl-6-carboxy-L-lysyl-D-alanyl-D-alanine + trans,octacis-decaprenyl phosphate ⇌ N-acetylmuramoyl-pentapeptide-diphospho-decaprenol + UMP(2-) | intracellular | 2.7.8.- | MetaCyc_GHEO_1904_MONOMER | -
MNXR62270_i | H(+) + N-acetylglucosamine--N-acetylmuramyl-(pentapeptide) pyrophosphoryl-decaprenol + UDP ⇌ N-acetylmuramoyl-pentapeptide-diphospho-decaprenol + UDP-N-acetyl-alpha-D-glucosamine(2-) | intracellular | 2.4.1.227 | MetaCyc_GHEO_1901_MONOMER | -
MNXR39721_i: UDP-N-acetyl-D-glucosamine:undecaprenyl-phosphate N-acetyl-D-glucosamine phosphotransferase | UDP-N-acetyl-alpha-D-glucosamine(2-) + ditrans,octacis-undecaprenyl phosphate ⇌ N-acetyl-D-glucosaminyldiphospho-ditrans,octacis-undecaprenol + UMP(2-) | intracellular | 2.7.8.33 | MetaCyc_GHEO_2691_MONOMER | -
MNXR37391_i | ditrans,octacis-undecaprenyl phosphate + UDP-N-acetylmuramoyl-L-alanyl-γ-D-glutamyl-L-lysyl-D-alanine ⇌ N-acetylmuramoyl-L-alanyl-γ-D-glutamyl-L-lysyl- D-alanyl-diphosphoundecaprenol + UMP(2-) | intracellular | 2.7.8.13 | MetaCyc_GHEO_1904_MONOMER | -
MNXR62354_i | H(+) + N-acetylmuramoyl-L-alanyl-D-glutamyl-L-lysyl-D-alanine-diphosphoundecaprenyl-N-acetylglucosamine + UDP ⇌ N-acetylmuramoyl-L-alanyl-γ-D-glutamyl-L-lysyl- D-alanyl-diphosphoundecaprenol + UDP-N-acetyl-alpha-D-glucosamine(2-) | intracellular | 2.4.1.227 | MetaCyc_GHEO_1901_MONOMER | -
MNXR36198_i | UDP-N-acetylmuramoyl-L-alanyl-gamma-D-glutamyl-L-lysyl-D-alanyl-D-alanine(3-) + ditrans,octacis-undecaprenyl phosphate ⇌ undecaprenyldiphosphonato-N-acetylmuramoyl-L-alanyl-D-gamma-glutamyl-L-lysyl-D-alanyl-D-alanine + UMP(2-) | intracellular | 2.7.8.13 | MetaCyc_GHEO_1904_MONOMER | -
MNXR64216_i | H2O + UDP-sugar ⇌ 2 H(+) + alpha-D-hexose 1-phosphate(2-) + UMP(2-) | intracellular | 3.6.1.45 | MetaCyc_GHEO_2696_MONOMER | -
RXN-14025 | UMP(2-) + H2O ⇌ uridine + phosphate | intracellular | - | - | -
MNXR14429_i | H(+) + 2 H(+) + UMP(2-) + 2 phosphate ⇌ UTP (3-) + 2 H2O | intracellular | 3.1.3.2, 3.6.1.29, 3.6.1.5 | - | -
MNXR56891_i: UDP-N-acetyl-D-mannosamine:N-acetyl-beta-D-glucosaminyldiphosphoundecaprenol beta-1,4-N-acetylmannosaminyltransferase | H(+) + UDP + N-acetyl-beta-D-mannosaminyl-(1->4)-N-acetyl-D-glucosaminyl undecaprenyl diphosphate ⇌ N-acetyl-D-glucosaminyldiphospho-ditrans,octacis-undecaprenol + UDP-N-acetyl-alpha-D-mannosamine | intracellular | 2.4.1.187 | MetaCyc_GHEO_2744_MONOMER | -
MNXR62278_i | H(+) + a peptidoglycan with D,D cross-link (S. aureus) + 4 D-alanine zwitterion + Undecaprenyl diphosphate ⇌ 2 a peptidoglycan dimer (S. aureus) + 3 H2O | intracellular | 3.4.16.4 | MetaCyc_GHEO_15_MONOMER or MetaCyc_GHEO_1076_MONOMER or MetaCyc_GHEO_1107_MONOMER or MetaCyc_GHEO_1455_MONOMER | -
MNXR21182_i | 4 H2O + 2 a peptidoglycan dimer (mycobacteria) ⇌ H(+) + a peptidoglycan with D,D cross-links (mycobacteria) + 4 D-alanine zwitterion + ω, mono-trans,octa-cis-decaprenyl diphosphate | intracellular | - | MetaCyc_GHEO_1214_MONOMER | -
MNXR21372_i | H(+) + ω, mono-trans,octa-cis-decaprenyl diphosphate + a peptidoglycan dimer (mycobacteria) ⇌ 2 N-acetylglucosamine--N-acetylmuramyl-(pentapeptide) pyrophosphoryl-decaprenol | intracellular | 2.4.1.- | MetaCyc_GHEO_1214_MONOMER | -
MNXR21181_i | 4 H2O + 2 a peptidoglycan dimer (mycobacteria) ⇌ H(+) + a peptidoglycan with L,D cross-links (mycobacteria) + 4 D-alanine zwitterion + ω, mono-trans,octa-cis-decaprenyl diphosphate | intracellular | - | - | -
MNXR62348_i | a peptidoglycan dimer (meso-diaminopimelate containing) + 2 H2O ⇌ a peptidoglycan with D,D cross-links (meso-diaminopimelate containing) + 2 D-alanine zwitterion + Undecaprenyl diphosphate | intracellular | 3.4.16.4 | MetaCyc_GHEO_15_MONOMER or MetaCyc_GHEO_1076_MONOMER or MetaCyc_GHEO_1107_MONOMER or MetaCyc_GHEO_1455_MONOMER | -
MNXR62358_i | H(+) + a peptidoglycan with D,D cross-link (E. faecium) + 4 D-alanine zwitterion + Undecaprenyl diphosphate ⇌ 2 a peptidoglycan dimer (E. faeciums) + 3 H2O | intracellular | 3.4.16.4 | MetaCyc_GHEO_15_MONOMER or MetaCyc_GHEO_1076_MONOMER or MetaCyc_GHEO_1107_MONOMER or MetaCyc_GHEO_1455_MONOMER | -
MNXR19851_i | D-alanine zwitterion + a N-acetylglucosamine--N-acetylmuramyl-(tetrapeptide) pyrophosphoryl-undecaprenol ⇌ a lipid II + H2O | intracellular | 3.4.16.4 | MetaCyc_GHEO_15_MONOMER or MetaCyc_GHEO_1076_MONOMER or MetaCyc_GHEO_1107_MONOMER or MetaCyc_GHEO_1455_MONOMER | -